# Solute transport > carrier-mediated transport > VIT family > metal cation transporter (VIT)

Organism: Marchantia polymorpha
Source: MapMan bin assignment (MapMan store resource 538)

Genes assigned to this bin (3):
- mapoly0089s0055
- mapoly0102s0022
- mapoly0116s0023

Identifier: 24.2.12.1
Parent bin: Solute transport > carrier-mediated transport > VIT family
